Clusters of the STRING functional association network
Organism: Citrus x clementina
Each line gives the genes, then the name.

V4SBX0_9ROSI, V4SXP1_9ROSI, V4SYJ3_9ROSI, V4THS9_9ROSI, V4TT17_9ROSI -> C-terminal duplication domain of Friend of PRMT1
V4RQM3_9ROSI, V4RZH8_9ROSI, V4S005_9ROSI, V4S221_9ROSI, V4S356_9ROSI, V4S3F2_9ROSI, V4S3G3_9ROSI, V4S5Z3_9ROSI, V4S8G9_9ROSI, V4S9A3_9ROSI, V4SAQ5_9ROSI, V4SFL8_9ROSI, V4SJ71_9ROSI, V4SMP4_9ROSI, V4SQ85_9ROSI, V4SQU7_9ROSI, V4SS96_9ROSI, V4SZS6_9ROSI, V4T2F6_9ROSI, V4T3U2_9ROSI, V4TCE1_9ROSI, V4TEX9_9ROSI, V4TF85_9ROSI, V4TLY8_9ROSI, V4TRT8_9ROSI, V4TS22_9ROSI, V4TU83_9ROSI, V4TUI4_9ROSI, V4TXZ8_9ROSI, V4TYH9_9ROSI, V4TZK0_9ROSI, V4TZY0_9ROSI, V4UB58_9ROSI, V4UBH4_9ROSI, V4UDM6_9ROSI, V4UEG9_9ROSI, V4UKA7_9ROSI, V4UM77_9ROSI, V4UNZ4_9ROSI, V4VFK9_9ROSI, V4VKT4_9ROSI, V4WEM1_9ROSI, V4WFK4_9ROSI, V4WGI2_9ROSI -> Mostly uncharacterized, incl. Uncharacterised conserved protein UCP009193, and FAR1 DNA binding domain
V4RQM3_9ROSI, V4S005_9ROSI, V4S221_9ROSI, V4S3F2_9ROSI, V4S5Z3_9ROSI, V4S9A3_9ROSI, V4SFL8_9ROSI, V4SMP4_9ROSI, V4SQ85_9ROSI, V4SS96_9ROSI, V4SZS6_9ROSI, V4TCE1_9ROSI, V4TEX9_9ROSI, V4TF85_9ROSI, V4TLY8_9ROSI, V4TRT8_9ROSI, V4TU83_9ROSI, V4TUI4_9ROSI, V4UEG9_9ROSI, V4WEM1_9ROSI -> Mixed, incl. FAR1 DNA binding domain, and Protein SOSEKI, magnoliopsida
V4S005_9ROSI, V4S3F2_9ROSI, V4S9A3_9ROSI, V4SFL8_9ROSI, V4SQ85_9ROSI, V4SS96_9ROSI, V4TCE1_9ROSI, V4TEX9_9ROSI, V4TF85_9ROSI, V4TRT8_9ROSI, V4TU83_9ROSI, V4WEM1_9ROSI -> Mostly uncharacterized, incl. Thylakoid membrane protein Ssl2009-like, and SRP-independent targeting protein 2/TMEM208
V4S005_9ROSI, V4S3F2_9ROSI, V4SFL8_9ROSI, V4TCE1_9ROSI, V4TEX9_9ROSI -> Mixed, incl. SRP-independent targeting protein 2/TMEM208, and Phytosulfokine
V4S221_9ROSI, V4S5Z3_9ROSI, V4SMP4_9ROSI, V4TUI4_9ROSI, V4UEG9_9ROSI -> Mixed, incl. Protein SOSEKI, magnoliopsida, and Domain of unknown function DUF630
V4RZH8_9ROSI, V4S356_9ROSI, V4S3G3_9ROSI, V4SAQ5_9ROSI, V4T2F6_9ROSI, V4T3U2_9ROSI, V4TXZ8_9ROSI, V4TYH9_9ROSI, V4TZY0_9ROSI, V4UB58_9ROSI, V4UBH4_9ROSI, V4UM77_9ROSI, V4UNZ4_9ROSI, V4VFK9_9ROSI, V4WFK4_9ROSI, V4WGI2_9ROSI -> Mostly uncharacterized, incl. G-protein gamma-like domain, and Uncharacterised conserved protein UCP009193
V4RZH8_9ROSI, V4S356_9ROSI, V4S3G3_9ROSI, V4T2F6_9ROSI, V4TXZ8_9ROSI, V4TYH9_9ROSI, V4TZY0_9ROSI, V4UB58_9ROSI, V4UBH4_9ROSI, V4UNZ4_9ROSI, V4WFK4_9ROSI -> Mostly uncharacterized, incl. G-protein gamma-like domain, and Uncharacterised conserved protein UCP009193
V4S356_9ROSI, V4T2F6_9ROSI, V4TZY0_9ROSI, V4UB58_9ROSI, V4WFK4_9ROSI -> Mixed, incl. Domain of unknown function DUF1995, and PHD - plant homeodomain finger protein
V4RXK6_9ROSI, V4S415_9ROSI, V4S8S6_9ROSI, V4SAQ6_9ROSI, V4SDE0_9ROSI, V4SI16_9ROSI, V4SNA2_9ROSI, V4SUL0_9ROSI, V4SZM9_9ROSI, V4T5B2_9ROSI, V4TA79_9ROSI, V4TGZ4_9ROSI, V4TLC0_9ROSI, V4TMZ1_9ROSI, V4TQU7_9ROSI, V4TR72_9ROSI, V4TWJ4_9ROSI, V4U037_9ROSI, V4U1E3_9ROSI, V4U2S8_9ROSI, V4U3Q0_9ROSI, V4U7B5_9ROSI, V4UAB6_9ROSI, V4UES2_9ROSI, V4UEW7_9ROSI, V4UP67_9ROSI, V4UPK9_9ROSI, V4UQ34_9ROSI, V4UZ75_9ROSI, V4V388_9ROSI, V4VPN4_9ROSI, V4W5S8_9ROSI, V4W890_9ROSI, V4WGU0_9ROSI -> Mostly uncharacterized, incl. Small hydrophilic plant seed protein, and Stress enhanced protein 1/2, chloroplastic
V4S415_9ROSI, V4S8S6_9ROSI, V4SI16_9ROSI, V4SNA2_9ROSI, V4SUL0_9ROSI, V4SZM9_9ROSI, V4TGZ4_9ROSI, V4TR72_9ROSI, V4TWJ4_9ROSI, V4U037_9ROSI, V4U1E3_9ROSI, V4U2S8_9ROSI, V4UAB6_9ROSI, V4UES2_9ROSI, V4UP67_9ROSI, V4UPK9_9ROSI, V4UQ34_9ROSI, V4UZ75_9ROSI, V4V388_9ROSI, V4W890_9ROSI, V4WGU0_9ROSI -> Mixed, incl. Small hydrophilic plant seed protein, and Stress enhanced protein 1/2, chloroplastic
V4S415_9ROSI, V4SI16_9ROSI, V4SUL0_9ROSI, V4TGZ4_9ROSI, V4TR72_9ROSI, V4U037_9ROSI, V4U2S8_9ROSI, V4UES2_9ROSI, V4UPK9_9ROSI, V4UQ34_9ROSI, V4UZ75_9ROSI -> Mixed, incl. Small hydrophilic plant seed protein, and Protein of unknown function DUF1005
V4S415_9ROSI, V4TGZ4_9ROSI, V4U2S8_9ROSI, V4UES2_9ROSI, V4UPK9_9ROSI -> Mixed, incl. Small hydrophilic plant seed protein, and Carbohydrate:cation symporter activity
V4SUL0_9ROSI, V4TR72_9ROSI, V4U037_9ROSI, V4UQ34_9ROSI, V4UZ75_9ROSI -> Mixed, incl. Protein of unknown function DUF1005, and Small hydrophilic plant seed protein
V4SNA2_9ROSI, V4U1E3_9ROSI, V4UAB6_9ROSI, V4UP67_9ROSI, V4V388_9ROSI, V4W890_9ROSI, V4WGU0_9ROSI -> Mixed, incl. Stress enhanced protein 1/2, chloroplastic, and SEC-C motif
V4RXK6_9ROSI, V4SAQ6_9ROSI, V4SDE0_9ROSI, V4T5B2_9ROSI, V4TA79_9ROSI, V4TLC0_9ROSI, V4TMZ1_9ROSI, V4TQU7_9ROSI, V4U3Q0_9ROSI, V4U7B5_9ROSI, V4UEW7_9ROSI, V4VPN4_9ROSI, V4W5S8_9ROSI -> Mostly uncharacterized, incl. G-protein gamma-like domain, and Dimeric alpha-beta barrel
V4SAQ6_9ROSI, V4SDE0_9ROSI, V4TMZ1_9ROSI, V4U7B5_9ROSI, V4UEW7_9ROSI, V4W5S8_9ROSI -> Mixed, incl. Dimeric alpha-beta barrel, and Vacuolar proton-transporting V-type ATPase complex assembly
V4RXK6_9ROSI, V4T5B2_9ROSI, V4TA79_9ROSI, V4TLC0_9ROSI, V4VPN4_9ROSI -> Mixed, incl. G-protein gamma-like domain, and Sin3 complex
V4S8R2_9ROSI, V4SBE2_9ROSI, V4SF16_9ROSI, V4SFF3_9ROSI, V4SGS8_9ROSI, V4SLN6_9ROSI, V4T3W6_9ROSI, V4TAF7_9ROSI, V4TPP4_9ROSI, V4TXZ1_9ROSI, V4U0D2_9ROSI, V4UNU9_9ROSI, V4UV20_9ROSI -> Mixed, incl. Respiratory chain complex II assembly, and Phytosulfokine
V4SBE2_9ROSI, V4SF16_9ROSI, V4SGS8_9ROSI, V4SLN6_9ROSI, V4TPP4_9ROSI -> Mixed, incl. Phytosulfokine, and Rapid ALkalinization Factor
V4TJ42_9ROSI, V4U5T8_9ROSI, V4UNN9_9ROSI, V4W0T3_9ROSI, V4W172_9ROSI -> Nuclear cap binding complex
V4RY77_9ROSI, V4S024_9ROSI, V4S8D9_9ROSI, V4S9G4_9ROSI, V4SJ84_9ROSI, V4SVU5_9ROSI, V4SVZ3_9ROSI, V4SY26_9ROSI, V4T9T0_9ROSI, V4TFH2_9ROSI, V4TGG0_9ROSI, V4TGG3_9ROSI, V4U7U0_9ROSI, V4U9U0_9ROSI, V4UNP4_9ROSI, V4VM93_9ROSI, V4VRS4_9ROSI, V4VUG9_9ROSI, V4W3R7_9ROSI, V4WBX9_9ROSI, V4WC77_9ROSI -> Mostly uncharacterized, incl. Regulation of myeloid cell differentiation, and TFIIS helical bundle-like domain
V4S024_9ROSI, V4S8D9_9ROSI, V4S9G4_9ROSI, V4SJ84_9ROSI, V4SVU5_9ROSI, V4SY26_9ROSI, V4T9T0_9ROSI, V4TFH2_9ROSI, V4U9U0_9ROSI, V4VRS4_9ROSI, V4VUG9_9ROSI, V4WBX9_9ROSI -> Mixed, incl. TFIIS helical bundle-like domain, and Auxin canalisation
V4S024_9ROSI, V4S8D9_9ROSI, V4SJ84_9ROSI, V4SVU5_9ROSI, V4SY26_9ROSI, V4TFH2_9ROSI, V4VRS4_9ROSI -> Mixed, incl. TFIIS helical bundle-like domain, and Chloroplast localization
V4S9G4_9ROSI, V4T9T0_9ROSI, V4U9U0_9ROSI, V4VUG9_9ROSI, V4WBX9_9ROSI -> Mixed, incl. Auxin canalisation, and Protein of unknown function DUF716
V4SVZ3_9ROSI, V4TGG0_9ROSI, V4TGG3_9ROSI, V4U7U0_9ROSI, V4W3R7_9ROSI -> Mixed, incl. The ELM2 (Egl-27 and MTA1 homology 2) domain is a small domain of unknown function. It is found in the MTA1 protein that is part of the NuRD complex PUBMED:10226007. The domain is usually found to the N terminus of a myb-like DNA binding domain SANT ..., and Telomere repeat-binding protein, plant
V4RJC2_9ROSI, V4RJN5_9ROSI, V4RKV1_9ROSI, V4RX16_9ROSI, V4S082_9ROSI, V4S7F6_9ROSI, V4S7I5_9ROSI, V4S9G6_9ROSI, V4SA20_9ROSI, V4SE04_9ROSI, V4SFA0_9ROSI, V4SGB9_9ROSI, V4SLE1_9ROSI, V4SQD7_9ROSI, V4SVK2_9ROSI, V4SWC7_9ROSI, V4SX07_9ROSI, V4SZ04_9ROSI, V4T0H5_9ROSI, V4T383_9ROSI, V4T724_9ROSI, V4T7T5_9ROSI, V4T9I1_9ROSI, V4T9W8_9ROSI, V4TCN0_9ROSI, V4TD81_9ROSI, V4TGH0_9ROSI, V4TL69_9ROSI, V4TL73_9ROSI, V4TLK5_9ROSI, V4TMK4_9ROSI, V4TRU5_9ROSI, V4TT07_9ROSI, V4TXC1_9ROSI, V4TY95_9ROSI, V4TYL0_9ROSI, V4U011_9ROSI, V4U3P3_9ROSI, V4U5M0_9ROSI, V4U6B5_9ROSI, V4U8U7_9ROSI, V4U9V4_9ROSI, V4UA22_9ROSI, V4UBU9_9ROSI, V4UFZ7_9ROSI, V4UGF6_9ROSI, V4UGX1_9ROSI, V4UJL5_9ROSI, V4UN52_9ROSI, V4UTH4_9ROSI, V4UTT9_9ROSI, V4UWW7_9ROSI, V4UZL3_9ROSI, V4V7V7_9ROSI, V4VIN1_9ROSI, V4W2G1_9ROSI, V4W561_9ROSI, V4WAS3_9ROSI, V4WAV6_9ROSI -> Mostly uncharacterized, incl. Ligand-gated ion channel, and RNA repair
V4RJC2_9ROSI, V4RKV1_9ROSI, V4RX16_9ROSI, V4S082_9ROSI, V4S7F6_9ROSI, V4S7I5_9ROSI, V4S9G6_9ROSI, V4SA20_9ROSI, V4SFA0_9ROSI, V4SGB9_9ROSI, V4SLE1_9ROSI, V4SQD7_9ROSI, V4SVK2_9ROSI, V4SWC7_9ROSI, V4SX07_9ROSI, V4SZ04_9ROSI, V4T0H5_9ROSI, V4T383_9ROSI, V4T9W8_9ROSI, V4TCN0_9ROSI, V4TD81_9ROSI, V4TLK5_9ROSI, V4TMK4_9ROSI, V4TXC1_9ROSI, V4TY95_9ROSI, V4TYL0_9ROSI, V4U011_9ROSI, V4U3P3_9ROSI, V4U6B5_9ROSI, V4U8U7_9ROSI, V4U9V4_9ROSI, V4UBU9_9ROSI, V4UGF6_9ROSI, V4UJL5_9ROSI, V4UTH4_9ROSI, V4UTT9_9ROSI, V4UWW7_9ROSI, V4V7V7_9ROSI, V4W2G1_9ROSI, V4W561_9ROSI -> Mostly uncharacterized, incl. RNA repair, and Protein of unknown function DUF716
V4RJC2_9ROSI, V4RKV1_9ROSI, V4RX16_9ROSI, V4S082_9ROSI, V4S7F6_9ROSI, V4S7I5_9ROSI, V4S9G6_9ROSI, V4SFA0_9ROSI, V4SGB9_9ROSI, V4SLE1_9ROSI, V4SQD7_9ROSI, V4SWC7_9ROSI, V4SX07_9ROSI, V4T0H5_9ROSI, V4T383_9ROSI, V4T9W8_9ROSI, V4TD81_9ROSI, V4TMK4_9ROSI, V4TXC1_9ROSI, V4U011_9ROSI, V4U3P3_9ROSI, V4U6B5_9ROSI, V4U8U7_9ROSI, V4U9V4_9ROSI, V4UBU9_9ROSI, V4UJL5_9ROSI, V4UTH4_9ROSI, V4UTT9_9ROSI, V4UWW7_9ROSI, V4V7V7_9ROSI -> Mostly uncharacterized, incl. RNA repair, and LURP-one-related
V4RJC2_9ROSI, V4RKV1_9ROSI, V4S7F6_9ROSI, V4S7I5_9ROSI, V4S9G6_9ROSI, V4SX07_9ROSI, V4T0H5_9ROSI, V4T383_9ROSI, V4T9W8_9ROSI, V4TMK4_9ROSI, V4U011_9ROSI, V4U3P3_9ROSI, V4U6B5_9ROSI, V4UBU9_9ROSI, V4UJL5_9ROSI, V4UWW7_9ROSI, V4V7V7_9ROSI -> Mostly uncharacterized, incl. F-box protein EID1-like, and SAM dependent carboxyl methyltransferase
V4RJC2_9ROSI, V4S9G6_9ROSI, V4SX07_9ROSI, V4T383_9ROSI, V4T9W8_9ROSI, V4TMK4_9ROSI, V4U011_9ROSI, V4U3P3_9ROSI, V4U6B5_9ROSI, V4UWW7_9ROSI, V4V7V7_9ROSI -> Mostly uncharacterized, incl. F-box protein EID1-like, and Regulation of asymmetric cell division
V4RJC2_9ROSI, V4S9G6_9ROSI, V4T9W8_9ROSI, V4U011_9ROSI, V4U6B5_9ROSI, V4UWW7_9ROSI -> Mixed, incl. F-box protein EID1-like, and Putative peptidoglycan binding domain
V4RKV1_9ROSI, V4S7F6_9ROSI, V4S7I5_9ROSI, V4T0H5_9ROSI, V4UBU9_9ROSI, V4UJL5_9ROSI -> Mixed, incl. SAM dependent carboxyl methyltransferase, and F-box domain
V4SFA0_9ROSI, V4SGB9_9ROSI, V4SLE1_9ROSI, V4SQD7_9ROSI, V4SWC7_9ROSI, V4TD81_9ROSI, V4TXC1_9ROSI, V4U8U7_9ROSI, V4U9V4_9ROSI, V4UTH4_9ROSI, V4UTT9_9ROSI -> Mixed, incl. RNA repair, and Syncytium formation
V4SFA0_9ROSI, V4SQD7_9ROSI, V4TXC1_9ROSI, V4U9V4_9ROSI, V4UTH4_9ROSI, V4UTT9_9ROSI -> Mixed, incl. Protein THYLAKOID ASSEMBLY 8-like, and Domain of unknown function DUF1664
V4SGB9_9ROSI, V4SLE1_9ROSI, V4SWC7_9ROSI, V4TD81_9ROSI, V4U8U7_9ROSI -> RNA repair, and Syncytium formation
V4SVK2_9ROSI, V4TY95_9ROSI, V4TYL0_9ROSI, V4W2G1_9ROSI, V4W561_9ROSI -> Mixed, incl. DedA family, and Regulation of glucose mediated signaling pathway
V4S405_9ROSI, V4SDX8_9ROSI, V4SFG6_9ROSI, V4SS46_9ROSI, V4TPU8_9ROSI, V4TU69_9ROSI, V4TX53_9ROSI, V4U235_9ROSI, V4UED2_9ROSI, V4UHX9_9ROSI, V4UZ40_9ROSI, V4V979_9ROSI -> pre-mRNA 3-splice site binding
V4SDX8_9ROSI, V4TPU8_9ROSI, V4TU69_9ROSI, V4TX53_9ROSI, V4U235_9ROSI, V4UZ40_9ROSI -> Stem-specific protein TSJT1-like, and U2 auxiliary factor small subunit
V4RJN5_9ROSI, V4SE04_9ROSI, V4T724_9ROSI, V4T7T5_9ROSI, V4T9I1_9ROSI, V4TGH0_9ROSI, V4TL69_9ROSI, V4TL73_9ROSI, V4TRU5_9ROSI, V4TT07_9ROSI, V4U5M0_9ROSI, V4UA22_9ROSI, V4UFZ7_9ROSI, V4UGX1_9ROSI, V4UN52_9ROSI, V4UZL3_9ROSI, V4VIN1_9ROSI, V4WAS3_9ROSI, V4WAV6_9ROSI -> Mixed, incl. Ligand-gated ion channel, and KAT8 regulatory NSL complex subunit 2
